A KEGG organism pathway
Organism: Ramlibacter tataouinensis (Prokaryotes > Bacteria > Betaproteobacteria > Ramlibacter)
The steps and any description are KEGG's general ones. This genome's genes are matched to them by orthology.

## Reactions
* 1-Acyl-sn-glycerol 3-phosphate => Phosphatidate. Phosphatidate + CoA <=> 1-Acyl-sn-glycerol 3-phosphate + Acyl-CoA (R02241, EC 2.3.1.51). Catalysed by 1-acyl-sn-glycerol-3-phosphate acyltransferase: plsC (Rta_05580), plsC (Rta_34060).
* Glycerol => sn-Glycerol 3-phosphate. ATP + Glycerol <=> ADP + sn-Glycerol 3-phosphate (R00847, EC 2.7.1.30). Catalysed by glycerol kinase: glpK (Rta_04560).
* Acyl phosphate + sn-Glycerol 3-phosphate => 1-Acyl-sn-glycerol 3-phosphate. Acyl phosphate + sn-Glycerol 3-phosphate <=> 1-Acyl-sn-glycerol 3-phosphate + Orthophosphate (R12241, EC 2.3.1.275). Catalysed by acyl phosphate:glycerol-3-phosphate acyltransferase: Rta_10470.
* 1,2-Diacyl-sn-glycerol => Phosphatidate. ATP + 1,2-Diacyl-sn-glycerol <=> ADP + Phosphatidate (R02240, EC 2.7.1.107). Catalysed by diacylglycerol kinase (ATP): dgk (Rta_26210).
* 1,2-Diacyl-sn-glycerol => 1,2-Diacyl-3-alpha-D-glucosyl-sn-glycerol. UDP-glucose + 1,2-Diacyl-sn-glycerol <=> UDP + 1,2-Diacyl-3-alpha-D-glucosyl-sn-glycerol (R10850, EC 2.4.1.337). Catalysed by 1,2-diacylglycerol 3-alpha-glucosyltransferase/glucuronosyltransferase: Rta_26190.
* D-Glyceraldehyde <=> D-Glycerate. D-Glyceraldehyde + NAD+ + H2O <=> D-Glycerate + NADH + H+ (R01752, EC 1.2.1.3). Catalysed by aldehyde dehydrogenase (NAD+): Rta_23090.
* D-Glycerate => 2-Phospho-D-glycerate. D-Glycerate + ATP <=> 2-Phospho-D-glycerate + ADP (R08572, EC 2.7.1.165). Catalysed by glycerate 2-kinase: ttuD (Rta_32530).
* Glycerol <=> D-Glyceraldehyde. Glycerol + NADP+ <=> D-Glyceraldehyde + NADPH + H+ (R01041, EC 1.1.1.2). Catalysed by alcohol dehydrogenase (NADP+): Rta_02500.
* Acyl-[acyl-carrier protein] => Acyl phosphate. Acyl-[acyl-carrier protein] + Orthophosphate <=> Acyl phosphate + Acyl-carrier protein (R12240, EC 2.3.1.274). Catalysed by phosphate acyltransferase: plsX (Rta_28550).

The pathway described above: Glycerolipid metabolism - Ramlibacter tataouinensis
KEGG pathway rta00561
Class: Metabolism > Lipid metabolism
